Organism: Smittium megazygosporum. Proteins placed by automatic annotation (unreviewed entries).

Sub-pathway: lanosterol from farnesyl diphosphate
Step 1 of 3: squalene synthase (EC 2.5.1.21). Genes: BB560_001549 (A0A2T9ZH99)
  2 (2E,6E)-farnesyl diphosphate + NADH + H(+) = squalene + 2 diphosphate + NAD(+) [RHEA:32299]
  2 (2E,6E)-farnesyl diphosphate + NADPH + H(+) = squalene + 2 diphosphate + NADP(+) [RHEA:32295]
Step 2 of 3: squalene monooxygenase (EC 1.14.14.17). Genes: BB560_003078 (A0A2T9ZD16)
  squalene + reduced [NADPH--hemoprotein reductase] + O2 = (S)-2,3-epoxysqualene + oxidized [NADPH--hemoprotein reductase] + H2O + H(+) [RHEA:25282]

Pathway: lanosterol biosynthesis (terpene metabolism) in Smittium megazygosporum.
